Organism: Capsella grandiflora
Source: CgrandifloraCyc enzyme list, placed on PMN pathways by enzyme name (computationally predicted pathway/genome database)

Reactions in order:
1. 2'-deoxyadenosine + ATP => H+ + dAMP + ADP (EC 2.7.1.74, 2.7.1.76, 2.7.1.145)
   enzyme: 2'-deoxyadenosine kinase, encoded by Cagra.4006s0024, Cagra.0114s0039
2. ATP + dAMP => ADP + dADP (EC 2.7.4.13, 2.7.4.11)
   no enzyme is linked to this step in the database
3. ATP + dADP => ADP + dATP (EC 2.7.4.6)
   no enzyme is linked to this step in the database
4. 2'-deoxyguanosine + ATP => H+ + dGMP + ADP (EC 2.7.1.74, 2.7.1.113, 2.7.1.145)
   enzyme: 2'-deoxyguanosine kinase, encoded by Cagra.4006s0024, Cagra.0114s0039
5. ATP + dGMP <=> ADP + dGDP (EC 2.7.4.13, 2.7.4.12)
   enzyme: deoxyguanylate kinase, encoded by Cagra.1317s0070
6. ATP + dGDP => ADP + dGTP (EC 2.7.4.6)
   no enzyme is linked to this step in the database

Genes (3): Cagra.4006s0024, Cagra.0114s0039, Cagra.1317s0070

The pathway described above is: purine deoxyribonucleosides salvage

Identifier: PWY-7224
Pathway class: Metabolic Clusters; Purine Nucleotide Salvage
Evidence in the reference record: experimental

Summary (from the reference record of this pathway):
General Background Deoxyribonucleotides are synthesised de novo at the diphosphate level through reduction of the 2’-hydroxyl group of the corresponding ribonucleotides (see adenosine deoxyribonucleotides de novo biosynthesis II and guanosine deoxyribonucleotides de novo biosynthesis II). This reduction is mediated by the key enzyme ribonucleoside-diphosphate reductase. The de novo synthesis of ribonucleotides is very expensive, and organisms have adapted to salvage potential precursors from their environment. Since nucleotides can not be imported into the cell due to the negative charge of the phosphate groups, salvage is limited to free bases and nucleosides. Salvage is very important for many types of organisms and cells. It has been shown that in quiescent or terminally differentiated mammalian cells, resting in the G0 phase, ribonucleotide reductase is not produced due to a block during transcription and the cells rely on salvage for deoxyribonucleotides for DNA repair [PMID 3044582, 1696835]. Similarly, the salvage pathway is the sole provider of deoxyribonucleotides to be used in DNA repair or mitochondrial DNA replication in G1 cells. The deoxyribonucleosides enter through the cell membrane by facilitated diffusion via a low affinity, high capacity, non-concentrative nucleoside carrier protein with a wide specificity, possessed by almost all animal cells [PMID 3048401]. The next step in the salvage pathway is the phosphorylation of the nucleosides to monophosphates. Once phosphorylation occurs, the nucleotides are trapped intracellularly due to their negative charge. About This Pathway The salvage of purine deoxynucleosides to deoxynucleotides is common, but not universal. For example, the yeast Saccharomyces cerevisiae does not have the enzymes that phosphorylate purine deoxynucleosides to deoxynucleoside monophopsphates, and thus is not able to utilize this salvage pathway. Mammalian cells contain four principal nucleoside kinase salvage enzymes, namely deoxycytidine kinase (DCK, EC 2.7.1.74), thymidine kinases 1 and 2 (TK1 and TK2, EC 2.7.1.21), and deoxyguanosine kinase (DGUOK, EC 2.7.1.113). In addition, adenosine kinase (ADK, EC 2.7.1.20) should also be considered a deoxyribonucleoside salvage enzyme, because it is can phosphorylate 2'-deoxyadenosine, although with much lower efficiency that the other enzymes [PMID 7494863]. The phosphorylation of purine deoxyribonucleosides in mammalian cells is mediated predominantly by two of these enzymes, the cytosolic deoxycytidine kinase (DCK) and the mitochondrial deoxyguanosine kinase (DGUOK). The mitochondrial deoxyguanosine kinase is responsible for phosphorylation of purine deoxyribonucleosides in the mitochondrial matrix. It phosphorylate 2'-deoxyguanosine and 2'-deoxyinosine with high affinity (Km < 25 μM) and 2'-deoxyadenosine with lower affinity (Km > 60 μM) [PMID 6295492]. Despite of its name, deoxycytidine kinase catalyzes the phosphorylation of not only 2'-deoxycytidine but also 2'-deoxyadenosine and 2'-deoxyguanosine [PMID 3030413, 7494863]. The enzyme can utilize either ATP or UTP as phosphoryl donors, and based on comparison of in vitro kinetic data of cytarabine phosphorylation by both compounds it has been suggested that UTP is the in vivo relevant donor [PMID 2021937, 1406603]. While there do not appear to exist dedicated enzymes that catalyze the phosphorylation of deoxyribonucleoside 5'-monophosphates to the diphosphate form, the enzymes that catalyze the phosphorylation of ribonucleoside monophosphates, namely adenylate kinase (EC 2.7.4.3) and guanylate kinase (EC 2.7.4.8), appear to also catalyze the reaction with the deoxynucleotides in all species studied so far [PMID 11008000]. Once the diphosphate forms are generated, they are phosphorylated to the triphosphate forms by the broad-substrate range nucleoside-diphosphate kinase (EC 2.7.4.6) [PMID 1659321, 12009894].
